SIGLECL1
Organism: Homo sapiens
Evidence: text mining, prediction, high-throughput screens or automatic expansion of pathway diagrams; not curated as such by hand
Identifier: Q8N7X8
Protein name: SIGLEC family-like protein 1

Text-mined or predicted regulation:
- Transcription factors without a cited paper, each regulates transcription of SIGLECL1: CTCF, EGR1, FOXA1, SOX2, TAL1 [PAZAR, DoRothEA confidence D]; LYL1 [ReMap, DoRothEA confidence D]